A KEGG organism pathway
Organism: Sitophilus oryzae (rice weevil) (Eukaryotes > Animals > Insects > Coleoptera)
The steps and any description are KEGG's general ones. This genome's genes are matched to them by orthology.

## Interactions and regulation (reference wiring, genes placed by orthology)
* Galphaq activates Plc21C/norpA.
* Plc21C/norpA is linked to Pkc53E via Diacylglycerol.
* L-Glutamate is linked to 115880860 [GRM5], mGluR, Nmdar1/Nmdar2/115890746 [GRIN3A] and 115889934 [GRIA3] (relation type not given).
* 115880860 [GRM5] activates Galphaq and Galphas.
* Galphas activates Adcy2 group (Adcy2, Ac3, Ac13E, 115880233 [ADCY1], 115878992 [ADCY2], 115883289 [ADCY5], 115891600 [ADCY8]).
* Adcy2 group is linked to Pka-C1/115883954 [PKA]/115891884 [PKA] via 3',5'-Cyclic AMP.
* mGluR activates Gbeta5 group (Gbeta5, Galphai, Galphao, Gbeta13F).
* Gbeta5 group inhibits Adcy2 group.
* Calcium cation/Sodium cation is linked to Nmdar1/Nmdar2/115890746 [GRIN3A] (relation type not given).
* Sodium cation is linked to 115889934 [GRIA3] (relation type not given).
* L-Adrenaline/L-Noradrenaline is linked to 115887319 [SLC6A2] (relation type not given).
* L-Adrenaline/L-Noradrenaline is linked to Vmat/115886663 [SLC18A1_2] (relation type not given).
* L-Glutamate is linked to VGlut (relation type not given).
* Histamine is linked to Vmat/115886663 [SLC18A1_2] (relation type not given).
* 4-Aminobutanoate is linked to GABA-B-R2/GABA-B-R1/GABA-B-R3, Lcch3/Rdl/115878702 [GABRA] and 115882138 [SLC6A1]/115886083 [SLC6A1] (relation type not given).
* GABA-B-R2/GABA-B-R1/GABA-B-R3 activates Gbeta5 group.
* Glycine is linked to 115882319 [SLC6A5_9]/115891667 [SLC6A5_9]/115891668 [SLC6A5_9] (relation type not given).
* 4-Aminobutanoate is linked to VGAT (relation type not given).
* Acetylcholine is linked to mAChR-B/mAChR-A (relation type not given).
* mAChR-B/mAChR-A activates Galphaq.
* Glycine is linked to VGAT (relation type not given).
* Adenosine is linked to AdoR/115881777 [ADORA2A] (relation type not given).
* AdoR/115881777 [ADORA2A] activates Gbeta5 group.
* 115887684 [ACHE] is linked to 115891136 [CHAT] via Choline.
* 115891136 [CHAT] is linked to VAChT/115891137 [SLC18A3] via Acetylcholine.
* Dopamine is linked to Dop1R1, Dop2R and DAT (relation type not given).
* Dop1R1 activates Galphaq.
* Dop2R activates Gbeta5 group.
* Gbeta5 group inhibits 115883289 [ADCY5].
* Galphas activates 115883289 [ADCY5].
* 115883289 [ADCY5] is linked to Pka-C1/115883954 [PKA]/115891884 [PKA] via 3',5'-Cyclic AMP.
* Dopamine is linked to Vmat/115886663 [SLC18A1_2] (relation type not given).
* Serotonin is linked to 115876255 [HTR2], 5-HT7, 115876128 [HTR1]/115880760 [HTR1]/115884863 [HTR1] and 115874818 [SLC6A4] (relation type not given).
* 115876128 [HTR1]/115880760 [HTR1]/115884863 [HTR1] activates Gbeta5 group.
* 5-HT7 activates Galphas.
* 115876255 [HTR2] activates Galphaq.
* 115881345 [TACR3]/115891350 [TACR3] activates Galphaq.
* Serotonin is linked to Vmat/115886663 [SLC18A1_2] (relation type not given).

## Genes
* 115880860: metabotropic glutamate receptor 5-like isoform X1 [K04604]
* Galphaq (115891809): guanine nucleotide-binding protein G(q) subunit alpha isoform X1 [K04634]
* Plc21C (115878390): 1-phosphatidylinositol 4,5-bisphosphate phosphodiesterase classes I and II isoform X1 [K05858; EC 3.1.4.11]
* norpA (115891757): 1-phosphatidylinositol 4,5-bisphosphate phosphodiesterase isoform X1 [K05858; EC 3.1.4.11]
* Pkc53E (115877169): protein kinase C, brain isozyme [K02677; EC 2.7.11.13]
* Galphas (115882572): guanine nucleotide-binding protein G(s) subunit alpha [K04632]
* 115880233: Ca(2+)/calmodulin-responsive adenylate cyclase-like isoform X1 [K08041; EC 4.6.1.1]
* 115878992: adenylyl cyclase X E-like isoform X1 [K08042; EC 4.6.1.1]
* Adcy2 (115885861): adenylate cyclase type 2-like [K08042; EC 4.6.1.1]
* Ac3 (115890718): adenylate cyclase type 3 [K08043; EC 4.6.1.1]
* 115883289: LOW QUALITY PROTEIN: adenylate cyclase type 6-like [K08045; EC 4.6.1.1]
* 115891600: adenylate cyclase type 8-like isoform X1 [K08048; EC 4.6.1.1]
* Ac13E (115888190): adenylate cyclase type 9 isoform X1 [K08049; EC 4.6.1.1]
* 115883954: cAMP-dependent protein kinase catalytic subunit beta-like [K04345; EC 2.7.11.11]
* Pka-C1 (115891254): cAMP-dependent protein kinase catalytic subunit 1 [K04345; EC 2.7.11.11]
* 115891884: cAMP-dependent protein kinase catalytic subunit beta-like isoform X1 [K04345; EC 2.7.11.11]
* mGluR (115876690): metabotropic glutamate receptor [K04606]
* Galphai (115876743): G protein alpha i subunit [K04630]
* Galphao (115891145): guanine nucleotide-binding protein G(o) subunit alpha isoform X1 [K04534]
* Gbeta13F (115883211): guanine nucleotide-binding protein subunit beta-1 [K04536]
* Gbeta5 (115874548): guanine nucleotide-binding protein subunit beta-5 [K04539]
* Nmdar1 (115885152): glutamate [NMDA] receptor subunit 1 isoform X1 [K05208]
* Nmdar2 (115889906): glutamate receptor ionotropic, NMDA 2B [K05210]
* 115890746: LOW QUALITY PROTEIN: uncharacterized protein LOC115890746 [K05213]
* 115889934: glutamate receptor 1-like isoform X1 [K05199]
* VGlut (115874500): vesicular glutamate transporter 1 [K12302]
* GABA-B-R2 (115888097): gamma-aminobutyric acid type B receptor subunit 2 isoform X1 [K04615]
* GABA-B-R1 (115890425): gamma-aminobutyric acid type B receptor subunit 1 [K04615]
* GABA-B-R3 (115890977): gamma-aminobutyric acid type B receptor subunit 2 [K04615]
* 115878702: gamma-aminobutyric acid receptor subunit alpha-2 [K05175]
* Lcch3 (115878989): gamma-aminobutyric acid receptor subunit beta-like [K05181]
* Rdl (115889918): gamma-aminobutyric acid receptor subunit beta-like isoform X1 [K05181]
* 115882138: sodium- and chloride-dependent GABA transporter 1-like [K05034]
* 115886083: LOW QUALITY PROTEIN: sodium- and chloride-dependent GABA transporter 1-like [K05034]
* VGAT (115887967): vesicular inhibitory amino acid transporter [K15015]
* 115882319: sodium- and chloride-dependent glycine transporter 1-like [K05038]
* 115891667: sodium-dependent nutrient amino acid transporter 1-like [K05038]
* 115891668: sodium-dependent nutrient amino acid transporter 1-like [K05038]
* mAChR-B (115882854): muscarinic acetylcholine receptor M2 [K04131]
* mAChR-A (115885181): muscarinic acetylcholine receptor DM1 [K04131]
* 115887684: acetylcholinesterase [K01049; EC 3.1.1.7]
* 115882050: high-affinity choline transporter 1 [K14387]
* 115891136: choline O-acetyltransferase [K00623; EC 2.3.1.6]
* VAChT (115881984): LOW QUALITY PROTEIN: vesicular acetylcholine transporter [K14636]
* 115891137: vesicular acetylcholine transporter-like [K14636]
* Dop1R1 (115878033): dopamine receptor 1-like [K04144]
* Dop2R (115889710): dopamine D2-like receptor [K04145]
* DAT (115885596): sodium-dependent dopamine transporter isoform X1 [K05036]
* 115886663: synaptic vesicular amine transporter-like [K08155]
* Vmat (115891029): synaptic vesicular amine transporter isoform X1 [K08155]
* 115876255: 5-hydroxytryptamine receptor 2C-like [K04157]
* 5-HT7 (115891851): 5-hydroxytryptamine receptor 1-like [K04163]
* 115876128: alpha-2B adrenergic receptor-like [K04153]
* 115880760: 5-hydroxytryptamine receptor-like [K04153]
* 115884863: 5-hydroxytryptamine receptor-like [K04153]
* 115874818: sodium-dependent serotonin transporter [K05037]
* 115887319: sodium-dependent noradrenaline transporter-like [K05035]
* 115881777: adenosine receptor A2b-like [K04266]
* AdoR (115886506): 5-hydroxytryptamine receptor 4 [K04266]
* 115881345: tachykinin-like peptides receptor 86C [K04224]
* 115891350: tachykinin-like peptides receptor 99D [K04224]

This pathway is Neuroactive ligand signaling - Sitophilus oryzae (rice weevil).
KEGG pathway soy04082
Class: Environmental Information Processing > Signaling molecules and interaction
